L-methionine biosynthesis via de novo pathway in Treponema succinifaciens DSM 2489

Class: Amino-acid biosynthesis. Proteins placed by automatic annotation (unreviewed entries).

Sub-pathway: L-homoserine from L-aspartate
Step 1 of 3: aspartate kinase (EC 2.7.2.4). Genes: Tresu_2068 (F2NW84)
  L-aspartate + ATP = 4-phospho-L-aspartate + ADP [RHEA:23776]
Step 1 of 3: aspartate kinase (EC 2.7.2.4); homoserine dehydrogenase (EC 1.1.1.3). Genes: Tresu_0383 (F2NX01)
  L-aspartate + ATP = 4-phospho-L-aspartate + ADP [RHEA:23776]
  L-homoserine + NAD(+) = L-aspartate 4-semialdehyde + NADH + H(+) [RHEA:15757]
  L-homoserine + NADP(+) = L-aspartate 4-semialdehyde + NADPH + H(+) [RHEA:15761]

Sub-pathway: L-methionine from L-homocysteine (MetE route)
Step 1 of 1: 5-methyltetrahydropteroyltriglutamate--homocysteine S-methyltransferase (EC 2.1.1.14). Genes: metE (Tresu_0256, F2NUC4)
  5-methyltetrahydropteroyltri-L-glutamate + L-homocysteine = tetrahydropteroyltri-L-glutamate + L-methionine [RHEA:21196]

Sub-pathway: L-methionine from L-homocysteine (MetH route)
Step 1 of 1: methionine synthase (EC 2.1.1.13). Genes: Tresu_1844 (F2NW07)
  (6S)-5-methyl-5,6,7,8-tetrahydrofolate + L-homocysteine = (6S)-5,6,7,8-tetrahydrofolate + L-methionine [RHEA:11172]

Sub-pathway: O-acetyl-L-homoserine from L-homoserine
Step 1 of 1: homoserine O-acetyltransferase (EC 2.3.1.31). Genes: metAA (Tresu_2143, F2NW91)
  L-homoserine + acetyl-CoA = O-acetyl-L-homoserine + CoA [RHEA:13701]

Not placed at a step:
Other members. Genes: Tresu_0387 (F2NX05)
